Organism: Truepera radiovictrix DSM 17093. Proteins placed by automatic annotation (unreviewed entries).

Sub-pathway: GMP from XMP (L-Gln route)
Step 1 of 1: GMP synthase (glutamine-hydrolyzing) (EC 6.3.5.2). Genes: guaA (Trad_2263, D7CSF3)
  XMP + L-glutamine + ATP + H2O = GMP + L-glutamate + AMP + diphosphate + 2 H(+) [RHEA:11680]

Pathway: GMP biosynthesis (purine metabolism) in Truepera radiovictrix DSM 17093.
